AGORA2 Lachnospiraceae nov ERR1022402: genome-scale metabolic model of Lachnospiraceae nov ERR1022402 (version 2.01)
AGORA2 reconstructs the metabolism of human-associated microbes: drafts from KBase/ModelSEED refined with the DEMETER pipeline (Heinken et al. 2023, PMID 36658342).

The model has 980 reactions, 925 metabolites and 692 genes. Metabolites by compartment: cytoplasm 821, extracellular 104.
Reactions are grouped by the subsystem they have in other AGORA2 strains.

Subsystems (reactions, genes):
- Transport, extracellular: 112, 70
- Exchange/demand reaction: 111, 106
- Fatty acid synthesis: 105, 24
- Glycerophospholipid metabolism: 98, 18
- Nucleotide interconversion: 42, 27
- Glycolysis/gluconeogenesis: 30, 33
- Cell wall biosynthesis: 29, 21
- Valine, leucine, and isoleucine metabolism: 25, 26
- Vitamin B12 metabolism: 25, 15
- Arginine and proline metabolism: 19, 21
- Folate metabolism: 19, 12
- Pyruvate metabolism: 18, 39
- Peptide metabolism: 18, 3
- Pentose phosphate pathway: 18, 28
- Terpenoid backbone biosynthesis: 14, 12
- Methionine and cysteine metabolism: 13, 14
- Ubiquinone and other terpenoid-quinone biosynthesis: 13, 2
- Pyrimidine synthesis: 12, 22
- Histidine metabolism: 12, 13
- Butanoate metabolism: 11, 23
- Purine synthesis: 11, 10
- Starch and sucrose metabolism: 11, 9
- Citric acid cycle: 11, 17
- Pyrimidine catabolism: 11, 8
- NAD metabolism: 11, 9
- Purine catabolism: 10, 9
- CoA synthesis: 10, 9
- Vitamin B2 metabolism: 10, 10
- Glycine, serine, alanine, and threonine metabolism: 10, 12
- Phenylalanine metabolism: 9, 13
- Glyoxylate and dicarboxylate metabolism: 9, 9
- Fatty acid oxidation: 8, 8
- Aminosugar metabolism: 8, 7
- Thiamine metabolism: 8, 12
- Respiration: 7, 17
- Alanine and aspartate metabolism: 6, 11
- Tyrosine metabolism: 5, 8
- Pentose and glucuronate interconversions: 5, 5
- Heme synthesis: 5, 5
- Fructose and mannose metabolism: 5, 9
- Glutamate metabolism: 5, 7
- Lysine metabolism: 4, 3
- Vitamin B6 metabolism: 4, 3
- Propanoate metabolism: 4, 13
- Beta-alanine metabolism: 4, 2
- Urea cycle: 4, 3
- Cholesterol metabolism: 4, 5
- Nucleotide salvage pathway: 3, 2
- Galactose metabolism: 3, 2
- Lipopolysaccharide biosynthesis: 3, 3
- Tryptophan metabolism: 2, 6
- Glutathione metabolism: 2, 3
- tRNA Charging: 2, 2
- Sulfur metabolism: 2, 3
- Unassigned: 2, 1
- Carbon fixation pathways in prokaryotes: 1, 3
- Phosphonate and phosphinate metabolism: 1, 1
- Biotin metabolism: 1, 5
- Aminobenzoate degradation: 1, 1
- Benzoate degradation: 1, 2
- Methane metabolism: 1, 3
- Tetrahydrobiopterin metabolism: 1, 1
- Miscellaneous: 1, 0
- Inositol phosphate metabolism: 1, 3
- Squalene and cholesterol synthesis: 1, 1
- Aminophosphonate metabolism: 1, 1
- Oxidative phosphorylation: 1, 1
- Plant polysaccharide degradation: 1, 1
- Lipoate metabolism: 1, 2
- Selenoamino acid metabolism: 1, 1
- Nucleotide sugar metabolism: 1, 2
- ROS detoxification: 1, 1
- Reactions with no subsystem: 1, 0